# Lipid metabolism > glycerolipid biosynthesis > phosphatidylethanolamine > CDP-ethanolamine pathway > ethanolamine kinase

Organism: Zostera marina
Source: MapMan bin assignment (PLAZA 5.0)

Genes assigned to this bin (1):
- Zosma01g31730

Identifier: 5.2.4.1.2
Parent bin: Lipid metabolism > glycerolipid biosynthesis > phosphatidylethanolamine > CDP-ethanolamine pathway
